Organism: Burkholderia mayonis. Proteins placed by automatic annotation (unreviewed entries).

Member: glycine hydroxymethyltransferase (EC 2.1.2.1). Genes: glyA (WS70_14065, A0A1B4FGP0), glyA (WS70_20235, A0A1B4FKJ6)
  (6R)-5,10-methylene-5,6,7,8-tetrahydrofolate + glycine + H2O = (6S)-5,6,7,8-tetrahydrofolate + L-serine [RHEA:15481]
Member: methylenetetrahydrofolate reductase (NADH) (EC 1.5.1.54); methylenetetrahydrofolate reductase [NAD(P)H] (EC 1.5.1.20). Genes: WS70_01130 (A0A1B4FA90)
  (6S)-5-methyl-5,6,7,8-tetrahydrofolate + NAD(+) = (6R)-5,10-methylene-5,6,7,8-tetrahydrofolate + NADH + H(+) [RHEA:19821]
Member: methenyltetrahydrofolate cyclohydrolase (EC 3.5.4.9); methylenetetrahydrofolate dehydrogenase (NADP(+)) (EC 1.5.1.5). Genes: folD (WS70_06210, A0A1B4FCQ6)
  (6R)-5,10-methenyltetrahydrofolate + H2O = (6R)-10-formyltetrahydrofolate + H(+) [RHEA:23700]
  (6R)-5,10-methylene-5,6,7,8-tetrahydrofolate + NADP(+) = (6R)-5,10-methenyltetrahydrofolate + NADPH [RHEA:22812]

Pathway: tetrahydrofolate interconversion (one-carbon metabolism) in Burkholderia mayonis.
